L-homocysteine biosynthesis in Paractinoplanes abujensis

Class: Amino-acid biosynthesis. Proteins placed by automatic annotation (unreviewed entries).

Sub-pathway: L-homocysteine from S-adenosyl-L-homocysteine
Step 1 of 1: adenosylhomocysteinase (EC 3.13.2.1). Genes: ahcY (BKA14_005712, A0A7W7CVR2)
  S-adenosyl-L-homocysteine + H2O = L-homocysteine + adenosine [RHEA:21708]
